# Vesicle trafficking > post-Golgi trafficking > vesicle tethering > RAB-GTPase activities > D-class RAB GTPase

Organism: Populus trichocarpa
Source: MapMan bin assignment (PLAZA 5.0)

Genes assigned to this bin (7):
LOC7461998 LOC18094572 LOC7477801 LOC7453919 LOC18105077 LOC18098341 LOC18111134

Identifier: 22.3.4.1.4
Parent bin: Vesicle trafficking > post-Golgi trafficking > vesicle tethering > RAB-GTPase activities
